A KEGG organism pathway
Organism: Anas platyrhynchos (mallard) (Eukaryotes > Animals > Birds > Anseriformes)
Projected from a reference pathway through KEGG orthologs, so not all of it need apply to this organism.

Interactions and regulation (reference wiring, genes placed by orthology)
- The complex of TRDN + ASPH + RYR2 binds CASQ2.
- Calcium cation binds TNNC1.
- TNNC1 binds TNNT2.
- TNNT2 binds TPM1 group (TPM1, TPM2, TPM3, TPM4, 119714295 [TPM2]).
- TPM1 group binds ACTC1/101803316 [ACTC1].
- ACTC1/101803316 [ACTC1] binds MYL2/MYL3/MYL4.
- Calcium cation dissociates from TNNC1.
- TNNT2 binds TNNC1.
- ACTC1/101803316 [ACTC1] dissociates from MYL2/MYL3/MYL4.

Genes
- CACNA1C (101790062): voltage-dependent L-type calcium channel subunit alpha-1C isoform X12 [K04850]
- CACNA1D (101803307): voltage-dependent L-type calcium channel subunit alpha-1D isoform X1 [K04851]
- CACNA1S (101801311): LOW QUALITY PROTEIN: voltage-dependent L-type calcium channel subunit alpha-1S [K04857]
- CACNB2 (101802285): voltage-dependent L-type calcium channel subunit beta-2 isoform X6 [K04863]
- CACNB3 (113840017): voltage-dependent L-type calcium channel subunit beta-3 isoform X1 [K04864]
- CACNB4 (101798353): voltage-dependent L-type calcium channel subunit beta-4 isoform X5 [K04865]
- CACNA2D1 (101793350): voltage-dependent calcium channel subunit alpha-2/delta-1 isoform X2 [K04858]
- CACNA2D2 (113845023): voltage-dependent calcium channel subunit alpha-2/delta-2 isoform X1 [K04859]
- CACNA2D3 (101790806): voltage-dependent calcium channel subunit alpha-2/delta-3 isoform X2 [K04860]
- CACNA2D4 (101792163): voltage-dependent calcium channel subunit alpha-2/delta-4 isoform X1 [K04861]
- CACNG1 (101798986): voltage-dependent calcium channel gamma-1 subunit [K04866]
- CACNG2 (101800164): voltage-dependent calcium channel gamma-2 subunit isoform X1 [K04867]
- CACNG3 (101799740): voltage-dependent calcium channel gamma-3 subunit [K04868]
- CACNG4 (101802358): voltage-dependent calcium channel gamma-4 subunit [K04869]
- CACNG5 (101799173): LOW QUALITY PROTEIN: voltage-dependent calcium channel gamma-5 subunit [K04870]
- RYR2 (101793907): ryanodine receptor 2 isoform X4 [K04962]
- ASPH (101796017): aspartyl/asparaginyl beta-hydroxylase isoform X1 [K00476; EC 1.14.11.16]
- CASQ2 (101794422): LOW QUALITY PROTEIN: calsequestrin-2 [K23445]
- TRDN (101796027): triadin [K23449]
- TRDN (106016351): triadin isoform X1 [K23449]
- ATP2A2 (101805261): sarcoplasmic/endoplasmic reticulum calcium ATPase 2 isoform X1 [K05853; EC 7.2.2.10]
- ATP2A3 (101790551): LOW QUALITY PROTEIN: sarcoplasmic/endoplasmic reticulum calcium ATPase 3 [K05853; EC 7.2.2.10]
- TNNC1 (101799009): troponin C, slow skeletal and cardiac muscles [K05865]
- TNNT2 (101803953): troponin T, cardiac muscle isoform X1 [K12045]
- TPM1 (101789686): tropomyosin alpha-1 chain isoform X13 [K10373]
- 119714295: tropomyosin beta chain isoform X1 [K10374]
- TPM2 (101795171): tropomyosin beta chain isoform X1 [K10374]
- TPM3 (101794835): tropomyosin alpha-3 chain isoform X1 [K09290]
- TPM4 (101791313): tropomyosin alpha-4 chain isoform X1 [K10375]
- 101803316: actin, alpha skeletal muscle B [K12314]
- ACTC1 (101792025): actin, alpha cardiac muscle 1 [K12314]
- MYL2 (119718633): myosin regulatory light chain 2, ventricular/cardiac muscle isoform isoform X1 [K10351]
- MYL3 (101804464): myosin light chain 3 [K12749]
- MYL4 (101791820): myosin light chain 4 [K12750]
- UQCRFS1 (101804160): cytochrome b-c1 complex subunit Rieske, mitochondrial [K00411; EC 7.1.1.8]
- CYTB (5405813): cytochrome b [K00412]
- UQCRC1 (101800128): cytochrome b-c1 complex subunit 1, mitochondrial [K00414]
- UQCRC2 (101796232): cytochrome b-c1 complex subunit 2, mitochondrial [K00415]
- UQCRH (101793235): cytochrome b-c1 complex subunit 6, mitochondrial [K00416]
- UQCRB (101803858): cytochrome b-c1 complex subunit 7 [K00417]
- UQCRQ (119718341): cytochrome b-c1 complex subunit 8 [K00418]
- UQCR10 (113845343): cytochrome b-c1 complex subunit 9 [K00419]
- UQCR11 (101799882): cytochrome b-c1 complex subunit 10 [K00420]
- COX3 (5405814): cytochrome c oxidase subunit III [K02262]
- COX1 (5405810): cytochrome c oxidase subunit I [K02256; EC 7.1.1.9]
- COX2 (5405812): cytochrome c oxidase subunit II [K02261]
- COX4I1 (101795065): cytochrome c oxidase subunit 4 isoform 1, mitochondrial [K02263]
- COX5B (119713461): LOW QUALITY PROTEIN: cytochrome c oxidase subunit 5B, mitochondrial [K02265]
- COX6A1 (101790617): cytochrome c oxidase subunit 6A1, mitochondrial [K02266]
- COX6C (101791123): cytochrome c oxidase subunit 6C [K02268]
- COX7A2 (101800200): cytochrome c oxidase subunit 7A2, mitochondrial [K02270]
- COX7A2L (101796089): cytochrome c oxidase subunit 7A-related protein, mitochondrial isoform X1 [K02270]
- COX7B (101800937): cytochrome c oxidase subunit 7B, mitochondrial [K02271]
- COX7C (119714536): cytochrome c oxidase subunit 7C, mitochondrial [K02272]
- SLC8A1 (101799858): LOW QUALITY PROTEIN: sodium/calcium exchanger 1 [K05849]
- SLC8A3 (101798929): sodium/calcium exchanger 3 isoform X1 [K05849]
- SLC9A6 (101791662): sodium/hydrogen exchanger 6 [K12041]
- SLC9A7 (101796816): sodium/hydrogen exchanger 7 isoform X1 [K12041]
- ATP1A1 (101801864): sodium/potassium-transporting ATPase subunit alpha-1 [K01539; EC 7.2.2.13]
- ATP1B4 (101795008): protein ATP1B4 [K01540]
- ATP1B1 (101803145): sodium/potassium-transporting ATPase subunit beta-1 [K01540]
- ATP1B3 (101796786): sodium/potassium-transporting ATPase subunit beta-3 isoform X1 [K01540]
- ATP1B2 (119714808): sodium/potassium-transporting ATPase subunit beta-2 isoform X1 [K01540]
- FXYD2 (101795811): sodium/potassium-transporting ATPase subunit gamma [K01538]
- SLC9A1 (101803574): sodium/hydrogen exchanger 1 [K05742]

This pathway is Cardiac muscle contraction - Anas platyrhynchos (mallard).
KEGG pathway apla04260
Class: Organismal Systems > Circulatory system
